S-adenosylmethioninamine biosynthesis in Thermoproteus uzoniensis 768-20

Class: Amine and polyamine biosynthesis. Proteins placed by automatic annotation (unreviewed entries).

Sub-pathway: S-adenosylmethioninamine from S-adenosyl-L-methionine
Step 1 of 1: adenosylmethionine decarboxylase (EC 4.1.1.50). Genes: speH (TUZN_0738, F2L4Q0)
  S-adenosyl-L-methionine + H(+) = S-adenosyl 3-(methylsulfanyl)propylamine + CO2 [RHEA:15981]
